Fatty acid biosynthesis in Fusarium coffeatum

Class: Lipid metabolism. Proteins placed by automatic annotation (unreviewed entries).

Member: monoamine oxidase (EC 1.4.3.4). Genes: FIESC28_02505 (A0A366S6V2)
  a secondary aliphatic amine + O2 + H2O = a primary amine + an aldehyde + H2O2 [RHEA:26414]
Member: very-long-chain (3R)-3-hydroxyacyl-CoA dehydratase (EC 4.2.1.134). Genes: FIESC28_09295 (A0A366R1L9)
  a very-long-chain (3R)-3-hydroxyacyl-CoA = a very-long-chain (2E)-enoyl-CoA + H2O [RHEA:45812]
Member: very-long-chain 3-oxoacyl-CoA reductase (EC 1.1.1.330). Genes: FIESC28_08488 (A0A366R8Z0)
  a very-long-chain (3R)-3-hydroxyacyl-CoA + NADP(+) = a very-long-chain 3-oxoacyl-CoA + NADPH + H(+) [RHEA:48680]
